Organism: Aquisalibacillus elongatus. Proteins placed by automatic annotation (unreviewed entries).

Member: N-acetylglucosaminyldiphosphoundecaprenol N-acetyl-beta-D-mannosaminyltransferase (EC 2.4.1.187). Genes: EDC24_1387 (A0A3N5B9P4)
  UDP-N-acetyl-alpha-D-mannosamine + N-acetyl-alpha-D-glucosaminyl-di-trans,octa-cis-undecaprenyl diphosphate = N-acetyl-beta-D-mannosaminyl-(1->4)-N-acetyl-alpha-D-glucosaminyl di-trans,octa-cis-undecaprenyl diphosphate + UDP + H(+) [RHEA:16053]

Pathway: teichoic acid biosynthesis (cell wall biogenesis) in Aquisalibacillus elongatus.
